Chromatin organisation > nucleosome remodeling > ISWI chromatin remodeling complexes > ISWI-CRA complex
Micromonas commoda, MapMan bin assignment (PLAZA 5.0)

Identifier: 12.4.2.3
Parent bin: Chromatin organisation > nucleosome remodeling > ISWI chromatin remodeling complexes
Child terms with annotated genes: Chromatin organisation > nucleosome remodeling > ISWI chromatin remodeling complexes > ISWI-CRA complex > component ARID5 (2)

Chromatin organisation > nucleosome remodeling > ISWI chromatin remodeling complexes > ISWI-CRA complex > component ARID5 (2):
MCO07G528, MCO06G115
